# Protein processing in endoplasmic reticulum - Bacillus pacificus
KEGG pathway bpac04141
Organism: Bacillus pacificus (Prokaryotes > Bacteria > Bacilli > Bacillus)
The steps and any description are KEGG's general ones. This genome's genes are matched to them by orthology.
Only part of this genome's gene assignments is listed here.
Class: Genetic Information Processing > Folding, sorting and degradation

## Genes
* LMD38_15455: Hsp20/alpha crystallin family protein [K13993]
